# Exopolysaccharide biosynthesis - Pseudodesulfovibrio sediminis
KEGG pathway psef00543
Organism: Pseudodesulfovibrio sediminis (Prokaryotes > Bacteria > Thermodesulfobacteriota > Pseudodesulfovibrio)
Projected from a reference pathway through KEGG orthologs, so not all of it need apply to this organism.
Class: Metabolism > Glycan biosynthesis and metabolism

Genes
- patA_1 (PSDVSF_10270): peptidoglycan O-acetyltransferase [K19294]
- PSDVSF_23320: alginate O-acetylation protein [K19294]
- cysE (PSDVSF_03230): serine acetyltransferase [K00640; EC 2.3.1.30]
